Pathway: Propanoate metabolism - Mycolicibacterium boenickei
KEGG pathway mbok00640
Organism: Mycolicibacterium boenickei (Prokaryotes > Bacteria > Actinomycetota > Mycolicibacterium)
Projected from a reference pathway through KEGG orthologs, so not all of it need apply to this organism.
Class: Metabolism > Carbohydrate metabolism

## Propanoyl-CoA metabolism, propanoyl-CoA => succinyl-CoA (module M00741, complete in this genome)
1. Propanoyl-CoA => (S)-Methylmalonyl-CoA. ATP + Propanoyl-CoA + HCO3- <=> ADP + Orthophosphate + (S)-Methylmalonyl-CoA (R01859, EC 6.4.1.3). Catalysed by acetyl-CoA/propionyl-CoA/long-chain acyl-CoA carboxylase, biotin carboxylase, biotin carboxyl carrier protein: MBOE_56280; acetyl-CoA/propionyl-CoA carboxylase carboxyl transferase subunit: MBOE_35980; propionyl-CoA/long-chain acyl-CoA carboxylase carboxyl transferase subunit: MBOE_56200; acyl-CoA carboxylase epsilon subunit: MBOE_56210.
2. (S)-Methylmalonyl-CoA <=> (R)-Methylmalonyl-CoA. (R)-Methylmalonyl-CoA <=> (S)-Methylmalonyl-CoA (R02765, EC 5.1.99.1). Catalysed by methylmalonyl-CoA/ethylmalonyl-CoA epimerase: mce (MBOE_30530).
3. (R)-Methylmalonyl-CoA <=> Succinyl-CoA (R00833, EC 5.4.99.2). Catalysed by methylmalonyl-CoA mutase: MBOE_44890, mutA (MBOE_44900); methylmalonyl-CoA mutase, N-terminal domain: MBOE_31060; methylmalonyl-CoA mutase, C-terminal domain: MBOE_31070.

## Further reactions
Propanoyl-CoA <=> Propenoyl-CoA. Propanoyl-CoA + Oxygen <=> Propenoyl-CoA + Hydrogen peroxide (R12356, EC 1.3.3.6). Catalysed by acyl-CoA oxidase: MBOE_34970.
Propenoyl-CoA <=> 3-Hydroxypropionyl-CoA. 3-Hydroxypropionyl-CoA <=> Propenoyl-CoA + H2O (R03045, EC 4.2.1.17). Catalysed by enoyl-CoA hydratase: MBOE_26770, MBOE_32640, MBOE_45090, MBOE_52110; 3-hydroxyacyl-CoA dehydrogenase / enoyl-CoA hydratase / 3-hydroxybutyryl-CoA epimerase: MBOE_21990, MBOE_57950.
3-Oxopropanoate => Acetyl-CoA. 3-Oxopropanoate + CoA + NAD+ <=> Acetyl-CoA + CO2 + NADH + H+ (R00705, EC 1.2.1.18, 1.2.1.27). Catalysed by malonate-semialdehyde dehydrogenase (acetylating) / methylmalonate-semialdehyde dehydrogenase: mmsA_1 (MBOE_50870), mmsA_2 (MBOE_61420).
3-Oxopropanoate => Acetyl-CoA. 3-Oxopropanoate + CoA + NADP+ <=> Acetyl-CoA + CO2 + NADPH + H+ (R00706, EC 1.2.1.18). Catalysed by malonate-semialdehyde dehydrogenase (acetylating) / methylmalonate-semialdehyde dehydrogenase: mmsA_1, mmsA_2.
Oxaloacetate + Propanoyl-CoA <=> 2-Methylcitrate. 2-Methylcitrate + CoA <=> Propanoyl-CoA + Oxaloacetate + H2O (R00931, EC 2.3.3.5). Catalysed by 2-methylcitrate synthase: gltA1 (MBOE_32930).
2-Methylcitrate => (Z)-But-2-ene-1,2,3-tricarboxylate. 2-Methylcitrate <=> (Z)-But-2-ene-1,2,3-tricarboxylate + H2O (R04424, EC 4.2.1.79). Catalysed by 2-methylcitrate dehydratase: MBOE_32910.
(Z)-But-2-ene-1,2,3-tricarboxylate <=> (2S,3R)-3-Hydroxybutane-1,2,3-tricarboxylate. (2S,3R)-3-Hydroxybutane-1,2,3-tricarboxylate <=> (Z)-But-2-ene-1,2,3-tricarboxylate + H2O (R04425, EC 4.2.1.99). Catalysed by aconitate hydratase A / 2-methylisocitrate dehydratase: MBOE_01600, acnA (MBOE_45050).
(2S,3R)-3-Hydroxybutane-1,2,3-tricarboxylate <=> Succinate. (2S,3R)-3-Hydroxybutane-1,2,3-tricarboxylate <=> Pyruvate + Succinate (R00409, EC 4.1.3.30). Catalysed by isocitrate/methylisocitrate lyase: aceA_1 (MBOE_02720), aceA_2 (MBOE_39940); methylisocitrate lyase: prpB (MBOE_32920).
Propanoyl-CoA <=> Propionyladenylate. Propionyladenylate + CoA <=> AMP + Propanoyl-CoA (R00926, EC 6.2.1.1, 6.2.1.17). Catalysed by acetyl-CoA synthetase: MBOE_06270, MBOE_22930, MBOE_57970; propionyl-CoA synthetase: MBOE_25680.
Propionyladenylate <=> Propanoate. ATP + Propanoate <=> Diphosphate + Propionyladenylate (R01354, EC 6.2.1.1, 6.2.1.17). Catalysed by acetyl-CoA synthetase: MBOE_06270, MBOE_22930, MBOE_57970; propionyl-CoA synthetase: MBOE_25680.
Propanoyl phosphate <=> Propanoyl-CoA. Propanoyl-CoA + Orthophosphate <=> Propanoyl phosphate + CoA (R00921, EC 2.3.1.8). Catalysed by phosphate acetyltransferase: pta (MBOE_19270).
Thiamin diphosphate + 2-Oxobutanoate => 2-(alpha-Hydroxypropyl)thiamine diphosphate. 2-Oxobutanoate + Thiamin diphosphate <=> 2-(alpha-Hydroxypropyl)thiamine diphosphate + CO2 (R10996, EC 1.2.4.4). Catalysed by 2-oxoisovalerate dehydrogenase E1 component subunit alpha: MBOE_32610; 2-oxoisovalerate dehydrogenase E1 component subunit beta: MBOE_32620; 2-oxoisovalerate dehydrogenase E1 component: MBOE_50700.
2-(alpha-Hydroxypropyl)thiamine diphosphate + Enzyme N6-(lipoyl)lysine <=> Enzyme N6-(S-propyldihydrolipoyl)lysine + Thiamin diphosphate (R10997, EC 1.2.4.4). Catalysed by 2-oxoisovalerate dehydrogenase E1 component subunit alpha: MBOE_32610; 2-oxoisovalerate dehydrogenase E1 component subunit beta: MBOE_32620; 2-oxoisovalerate dehydrogenase E1 component: MBOE_50700.
Enzyme N6-(S-propyldihydrolipoyl)lysine => Enzyme N6-(dihydrolipoyl)lysine + Propanoyl-CoA. Propanoyl-CoA + Enzyme N6-(dihydrolipoyl)lysine <=> CoA + Enzyme N6-(S-propyldihydrolipoyl)lysine (R10998, EC 2.3.1.168). Catalysed by 2-oxoisovalerate dehydrogenase E2 component (dihydrolipoyl transacylase): MBOE_32630.
Enzyme N6-(dihydrolipoyl)lysine => Enzyme N6-(lipoyl)lysine. Enzyme N6-(dihydrolipoyl)lysine + NAD+ <=> Enzyme N6-(lipoyl)lysine + NADH + H+ (R07618, EC 1.8.1.4). Catalysed by dihydrolipoyl dehydrogenase: lpdA (MBOE_02810), pdhD (MBOE_18470).
Propanoate <=> Propanoyl phosphate. ATP + Propanoate <=> ADP + Propanoyl phosphate (R01353, EC 2.7.2.1). Catalysed by acetate kinase: ackA (MBOE_19280).
Propenoyl-CoA => Propanoyl-CoA. Propanoyl-CoA + NADP+ <=> Propenoyl-CoA + NADPH + H+ (R00919, EC 1.3.1.-). Catalysed by acrylyl-CoA reductase (NADPH): MBOE_54190.
beta-Alanine <=> 3-Oxopropanoate. beta-Alanine + 2-Oxoglutarate <=> 3-Oxopropanoate + L-Glutamate (R00908, EC 2.6.1.19). Catalysed by 4-aminobutyrate aminotransferase / (S)-3-amino-2-methylpropionate transaminase / 5-aminovalerate transaminase: gabT_1 (MBOE_17030), gabT_2 (MBOE_46960), gabT_3 (MBOE_60520).
Acetyl-CoA => Malonyl-CoA. ATP + Acetyl-CoA + HCO3- <=> ADP + Orthophosphate + Malonyl-CoA (R00742, EC 6.4.1.2). Catalysed by acetyl-CoA carboxylase biotin carboxyl carrier protein: MBOE_55410; acetyl-CoA/propionyl-CoA/long-chain acyl-CoA carboxylase, biotin carboxylase, biotin carboxyl carrier protein: MBOE_56280; acetyl-CoA/propionyl-CoA carboxylase carboxyl transferase subunit: MBOE_35980.
(S)-Methylmalonate semialdehyde => Propanoyl-CoA. (S)-Methylmalonate semialdehyde + CoA + NAD+ <=> Propanoyl-CoA + CO2 + NADH + H+ (R00935, EC 1.2.1.27). Catalysed by malonate-semialdehyde dehydrogenase (acetylating) / methylmalonate-semialdehyde dehydrogenase: mmsA_1, mmsA_2.
Succinate <=> Succinyl-CoA. ATP + Succinate + CoA <=> ADP + Orthophosphate + Succinyl-CoA (R00405, EC 6.2.1.5). Catalysed by succinyl-CoA synthetase alpha subunit: sucD (MBOE_24270); succinyl-CoA synthetase beta subunit: sucC (MBOE_24260).

## Other genes on the map
MBOE_15370: aspartate aminotransferase family protein [K29020; EC 5.1.1.15]

## Modules complete in this genome
Propanoyl-CoA metabolism, propanoyl-CoA => succinyl-CoA (M00741)
Methylcitrate cycle (M00982)
